Peptidoglycan biosynthesis in Nitratireductor arenosus

Class: Cell wall biogenesis. Proteins placed by automatic annotation (unreviewed entries).

Member: D-alanine--D-alanine ligase (EC 6.3.2.4). Genes: ddl (GN330_07785, A0A844QDS0), ddl (GN330_05995, A0A844QFE0)
  2 D-alanine + ATP = D-alanyl-D-alanine + ADP + phosphate + H(+) [RHEA:11224]
Member: UDP-N-acetylmuramate dehydrogenase (EC 1.3.1.98). Genes: murB (GN330_07780, A0A844QAS6)
  UDP-N-acetyl-alpha-D-muramate + NADP(+) = UDP-N-acetyl-3-O-(1-carboxyvinyl)-alpha-D-glucosamine + NADPH + H(+) [RHEA:12248]
Member: glutamate racemase (EC 5.1.1.3). Genes: murI (GN330_11080, A0A844QFD6)
  L-glutamate = D-glutamate [RHEA:12813]
Member: UDP-N-acetylmuramoyl-L-alanine--D-glutamate ligase (EC 6.3.2.9). Genes: murD (GN330_07760, A0A844QCZ7)
  UDP-N-acetyl-alpha-D-muramoyl-L-alanine + D-glutamate + ATP = UDP-N-acetyl-alpha-D-muramoyl-L-alanyl-D-glutamate + ADP + phosphate + H(+) [RHEA:16429]
Member: UDP-N-acetylglucosamine 1-carboxyvinyltransferase (EC 2.5.1.7). Genes: murA (GN330_00145, A0A844QBY2)
  phosphoenolpyruvate + UDP-N-acetyl-alpha-D-glucosamine = UDP-N-acetyl-3-O-(1-carboxyvinyl)-alpha-D-glucosamine + phosphate [RHEA:18681]
Member: UDP-N-acetylmuramate--L-alanine ligase (EC 6.3.2.8). Genes: murC (GN330_07775, A0A844QD25)
  UDP-N-acetyl-alpha-D-muramate + L-alanine + ATP = UDP-N-acetyl-alpha-D-muramoyl-L-alanine + ADP + phosphate + H(+) [RHEA:23372]
Member: UDP-N-acetylmuramoyl-L-alanyl-D-glutamate--2,6-diaminopimelate ligase (EC 6.3.2.13). Genes: murE (GN330_07745, A0A844QHB4)
  UDP-N-acetyl-alpha-D-muramoyl-L-alanyl-D-glutamate + meso-2,6-diaminopimelate + ATP = UDP-N-acetyl-alpha-D-muramoyl-L-alanyl-gamma-D-glutamyl-meso-2,6-diaminopimelate + ADP + phosphate + H(+) [RHEA:23676]
Member: peptidoglycan glycosyltransferase (EC 2.4.99.28). Genes: mtgA (GN330_04095, A0A844Q8K4), GN330_05880 (A0A844QBZ4), GN330_17500 (A0A844QIM9), pbpC (GN330_17915, A0A844QNE0), GN330_21685 (A0A844QQM3)
  [GlcNAc-(1->4)-Mur2Ac(oyl-L-Ala-gamma-D-Glu-L-Lys-D-Ala-D-Ala)](n)-di-trans,octa-cis-undecaprenyl diphosphate + beta-D-GlcNAc-(1->4)-Mur2Ac(oyl-L-Ala-gamma-D-Glu-L-Lys-D-Ala-D-Ala)-di-trans,octa-cis-undecaprenyl diphosphate = [GlcNAc-(1->4)-Mur2Ac(oyl-L-Ala-gamma-D-Glu-L-Lys-D-Ala-D-Ala)](n+1)-di-trans,octa-cis-undecaprenyl diphosphate + di-trans,octa-cis-undecaprenyl diphosphate + H(+) [RHEA:23708]
Member: UDP-N-acetylmuramoyl-tripeptide--D-alanyl-D-alanine ligase (EC 6.3.2.10). Genes: murF (GN330_07750, A0A844QGL2)
  D-alanyl-D-alanine + UDP-N-acetyl-alpha-D-muramoyl-L-alanyl-gamma-D-glutamyl-meso-2,6-diaminopimelate + ATP = UDP-N-acetyl-alpha-D-muramoyl-L-alanyl-gamma-D-glutamyl-meso-2,6-diaminopimeloyl-D-alanyl-D-alanine + ADP + phosphate + H(+) [RHEA:28374]
Member: phospho-N-acetylmuramoyl-pentapeptide-transferase (EC 2.7.8.13). Genes: mraY (GN330_07755, A0A844QGN3)
  UDP-N-acetyl-alpha-D-muramoyl-L-alanyl-gamma-D-glutamyl-meso-2,6-diaminopimeloyl-D-alanyl-D-alanine + di-trans,octa-cis-undecaprenyl phosphate = di-trans,octa-cis-undecaprenyl diphospho-N-acetyl-alpha-D-muramoyl-L-alanyl-D-glutamyl-meso-2,6-diaminopimeloyl-D-alanyl-D-alanine + UMP [RHEA:28386]
Member: undecaprenyldiphospho-muramoylpentapeptide beta-N-acetylglucosaminyltransferase (EC 2.4.1.227). Genes: murG (GN330_07770, A0A844QEV7)
  di-trans,octa-cis-undecaprenyl diphospho-N-acetyl-alpha-D-muramoyl-L-alanyl-D-glutamyl-meso-2,6-diaminopimeloyl-D-alanyl-D-alanine + UDP-N-acetyl-alpha-D-glucosamine = di-trans,octa-cis-undecaprenyl diphospho-[N-acetyl-alpha-D-glucosaminyl-(1->4)]-N-acetyl-alpha-D-muramoyl-L-alanyl-D-glutamyl-meso-2,6-diaminopimeloyl-D-alanyl-D-alanine + UDP + H(+) [RHEA:31227]
Other members. Genes: GN330_06635 (A0A844QA39), GN330_02695 (A0A844QB33), GN330_08550 (A0A844QB86), GN330_11735 (A0A844QD48), GN330_02215 (A0A844QD62), GN330_08545 (A0A844QDG9), GN330_01795 (A0A844QDS8), GN330_04670 (A0A844QEY0), murJ (GN330_06610, A0A844QG09), GN330_20300 (A0A844QI58), GN330_10480 (A0A844QIA1), GN330_17050 (A0A844QID7), GN330_11745 (A0A844QIP2), GN330_11305 (A0A844QIS7), GN330_14025 (A0A844QK34), GN330_18540 (A0A844QNS0), GN330_21535 (A0A844QPF5)
